Path2Models BMID000000142021: Tropane, piperidine and pyridine alkaloid biosynthesis
Organism: Pyrobaculum oguniense (strain DSM 13380 / JCM 10595 / TE7)
2 reactions and 5 genes.
The model assigns no subsystems; reactions are grouped by the KEGG pathway of their KEGG reaction, so a group may be only a fragment of its pathway. Arrows are two-way because the pipeline did not curate directions.

1. L-Phenylalanine:2-oxoglutarate aminotransferase, EC 2.6.1.1, 2.6.1.24, 2.6.1.42, 2.6.1.5, 2.6.1.57, 2.6.1.58, 2.6.1.60, 2.6.1.7, 2.6.1.9
   2-oxoglutarate + L-phenylalanine <=> keto-phenylpyruvate + L-glutamate  (intracellular)
   Genes: Pogu_1280 or Pogu_2325 or Pogu_2365 or Pogu_0084 or Pogu_0222
   KEGG R00694

2. L-phenylalanine:pyruvate aminotransferase, EC 2.6.1.58
   pyruvate + L-phenylalanine <=> keto-phenylpyruvate + L-alanine zwitterion  (intracellular)
   Genes: Pogu_0084 or Pogu_0222 or Pogu_1280 or Pogu_2325 or Pogu_2365
   KEGG R00692